# Pentose phosphate pathway - Brassica oleracea (wild cabbage)
KEGG pathway boe00030
Organism: Brassica oleracea (wild cabbage) (Eukaryotes > Plants > Eudicots > Mustard family)
Derived from the reference map by orthology, which does not show that the pathway is active here.
Class: Metabolism > Carbohydrate metabolism

The pentose phosphate pathway is a process of glucose turnover that produces NADPH as reducing equivalents and pentoses as essential parts of nucleotides. There are two different phases in the pathway. One is irreversible oxidative phase in which glucose-6P is converted to ribulose-5P by oxidative decarboxylation, and NADPH is generated. The other is reversible non-oxidative phase in which phosphorylated sugars are interconverted to generate xylulose-5P, ribulose-5P, and ribose-5P. Phosphoribosyl pyrophosphate (PRPP) formed from ribose-5P is an activated compound used in the biosynthesis of histidine and purine/pyrimidine nucleotides. This pathway map also shows the Entner-Doudoroff pathway where 6-P-gluconate is dehydrated and then cleaved into pyruvate and glyceraldehyde-3P.

## Pentose phosphate pathway, oxidative phase, glucose-6P => ribulose-5P (module M00006, complete in this genome)
1. beta-D-Glucose 6-phosphate => D-Glucono-1,5-lactone 6-phosphate. beta-D-Glucose 6-phosphate + NADP+ <=> D-Glucono-1,5-lactone 6-phosphate + NADPH + H+ (R02736, EC 1.1.1.363, 1.1.1.49). Catalysed by glucose-6-phosphate 1-dehydrogenase: 106300865, 106301918, 106306122, 106311782, 106312442, 106318303, 106318371, 106334962. Alternatively: beta-D-Glucose 6-phosphate + NAD+ <=> D-Glucono-1,5-lactone 6-phosphate + NADH + H+ (R10907, EC 1.1.1.363). Catalysed by glucose-6-phosphate 1-dehydrogenase: 106300865, 106301918, 106306122, 106311782, 106312442, 106318303, 106318371, 106334962.
2. D-Glucono-1,5-lactone 6-phosphate => 6-Phospho-D-gluconate. D-Glucono-1,5-lactone 6-phosphate + H2O <=> 6-Phospho-D-gluconate (R02035, EC 3.1.1.31). Catalysed by 6-phosphogluconolactonase: 106292346, 106301222, 106301223, 106301403, 106305058, 106305066, 106308283, 106344354.
3. 6-Phospho-D-gluconate => D-Ribulose 5-phosphate. 6-Phospho-D-gluconate + NADP+ <=> D-Ribulose 5-phosphate + CO2 + NADPH + H+ (R01528, EC 1.1.1.44). Catalysed by 6-phosphogluconate dehydrogenase: 106293463, 106317971, 106340355, 106342558. Alternatively: 6-Phospho-D-gluconate + NAD+ <=> D-Ribulose 5-phosphate + CO2 + NADH + H+ (R10221, EC 1.1.1.343). Catalysed by 6-phosphogluconate dehydrogenase: 106293463, 106317971, 106340355, 106342558.

## Pentose phosphate pathway, non-oxidative phase, fructose-6P => ribose-5P (module M00007, complete in this genome)
1. D-Fructose 6-phosphate + D-Glyceraldehyde 3-phosphate <=> D-Erythrose 4-phosphate + D-Xylulose 5-phosphate (R01067, EC 2.2.1.1). Catalysed by transketolase: 106311760, 106321695, 106338022, 106339648, 106341991.
2. D-Erythrose 4-phosphate + D-Fructose 6-phosphate <=> Sedoheptulose 7-phosphate + D-Glyceraldehyde 3-phosphate. Sedoheptulose 7-phosphate + D-Glyceraldehyde 3-phosphate <=> D-Erythrose 4-phosphate + D-Fructose 6-phosphate (R08575, EC 2.2.1.2). Catalysed by transaldolase: 106319499, 106324787, 106328421, 106334704, 106343438.
3. Sedoheptulose 7-phosphate + D-Glyceraldehyde 3-phosphate <=> D-Ribose 5-phosphate + D-Xylulose 5-phosphate (R01641, EC 2.2.1.1). Catalysed by transketolase: 106311760, 106321695, 106338022, 106339648, 106341991.
4. D-Xylulose 5-phosphate <=> D-Ribulose 5-phosphate. Reaction R01529. No gene is listed for this step.
5. D-Ribulose 5-phosphate <=> D-Ribose 5-phosphate. Reaction R01056. No gene is listed for this step.

## Pentose phosphate pathway (Pentose phosphate cycle) (module M00004, partly present)
1. beta-D-Glucose 6-phosphate => D-Glucono-1,5-lactone 6-phosphate. Reaction R02736 (106300865, 106301918, 106306122, 106311782, 106312442, 106318303, 106318371, 106334962), as in step 1 of module M00006. Alternatively: Reaction R10907 (106300865, 106301918, 106306122, 106311782, 106312442, 106318303, 106318371, 106334962), as in step 1 of module M00006.
2. D-Glucono-1,5-lactone 6-phosphate => 6-Phospho-D-gluconate. Reaction R02035 (106292346, 106301222, 106301223, 106301403, 106305058, 106305066, 106308283, 106344354), as in step 2 of module M00006.
3. 6-Phospho-D-gluconate => D-Ribulose 5-phosphate. Reaction R01528 (106293463, 106317971, 106340355, 106342558), as in step 3 of module M00006. Alternatively: Reaction R10221 (106293463, 106317971, 106340355, 106342558), as in step 3 of module M00006.
4. D-Ribulose 5-phosphate <=> D-Xylulose 5-phosphate. Reaction R01529. No gene is listed for this step.
5. From the product of step 3: D-Ribulose 5-phosphate <=> D-Ribose 5-phosphate. Reaction R01056. No gene is listed for this step.
6. D-Ribose 5-phosphate + D-Xylulose 5-phosphate <=> Sedoheptulose 7-phosphate + D-Glyceraldehyde 3-phosphate. Reaction R01641 (106311760, 106321695, 106338022, 106339648, 106341991), as in step 3 of module M00007.
7. Sedoheptulose 7-phosphate + D-Glyceraldehyde 3-phosphate <=> D-Erythrose 4-phosphate + D-Fructose 6-phosphate. Reaction R08575 (106319499, 106324787, 106328421, 106334704, 106343438), as in step 2 of module M00007.
8. D-Erythrose 4-phosphate + D-Xylulose 5-phosphate <=> D-Fructose 6-phosphate + D-Glyceraldehyde 3-phosphate. Reaction R01067 (106311760, 106321695, 106338022, 106339648, 106341991), as in step 1 of module M00007.
9. D-Fructose 6-phosphate <=> alpha-D-Glucose 6-phosphate. alpha-D-Glucose 6-phosphate <=> D-Fructose 6-phosphate (R13199, EC 5.3.1.9). Catalysed by glucose-6-phosphate isomerase: 106306799, 106319154, 106324865.
10. alpha-D-Glucose 6-phosphate <=> beta-D-Glucose 6-phosphate (R02739, EC 5.3.1.9). Catalysed by glucose-6-phosphate isomerase: 106306799, 106319154, 106324865.

## Further reactions
  D-Fructose 6-phosphate => D-Fructose 1,6-bisphosphate. ATP + D-Fructose 6-phosphate <=> ADP + D-Fructose 1,6-bisphosphate (R00756, EC 2.7.1.11). Catalysed by 6-phosphofructokinase 1: 106305780, 106305912, 106306249, 106306652, 106307345, 106313158, 106316133, 106325312, 106331517, 106333215.
  D-Fructose 1,6-bisphosphate <=> D-Glyceraldehyde 3-phosphate. D-Fructose 1,6-bisphosphate <=> Glycerone phosphate + D-Glyceraldehyde 3-phosphate (R01068, EC 4.1.2.13). Catalysed by fructose-bisphosphate aldolase, class I: 106300510, 106306452, 106307885, 106312267, 106312318, 106312678, 106316612, 106327062, 106335697, 106336741, 106340078, 106342680, 106342833.
  D-Ribose 5-phosphate <=> 5-Phospho-alpha-D-ribose 1-diphosphate. ATP + D-Ribose 5-phosphate <=> AMP + 5-Phospho-alpha-D-ribose 1-diphosphate (R01049, EC 2.7.6.1). Catalysed by ribose-phosphate pyrophosphokinase: 106292903, 106336974, 106337130, 106343137.
  D-Glyceraldehyde 3-phosphate => 3-Phospho-D-glycerate. D-Glyceraldehyde 3-phosphate + NADP+ + H2O <=> 3-Phospho-D-glycerate + NADPH + H+ (R01058, EC 1.2.1.9). Catalysed by glyceraldehyde-3-phosphate dehydrogenase (NADP+): 106307231, 106342218.
  D-Fructose 6-phosphate <=> D-Fructose 1,6-bisphosphate. Diphosphate + D-Fructose 6-phosphate <=> Orthophosphate + D-Fructose 1,6-bisphosphate (R00764, EC 2.7.1.90). Catalysed by diphosphate-dependent phosphofructokinase: 106296143, 106301038, 106307488, 106312889, 106320554, 106343398.
  D-Fructose 1,6-bisphosphate => D-Fructose 6-phosphate. D-Fructose 1,6-bisphosphate + H2O <=> D-Fructose 6-phosphate + Orthophosphate (R00762, EC 3.1.3.11). Catalysed by fructose-1,6-bisphosphatase I: 106312388, 106312482, 106335427, 106341705, 106342173.
  alpha-D-Glucose 6-phosphate <=> beta-D-Fructose 6-phosphate (R02740, EC 5.3.1.9). Catalysed by glucose-6-phosphate isomerase: 106306799, 106319154, 106324865.
  D-Gluconic acid => 6-Phospho-D-gluconate. ATP + D-Gluconic acid <=> ADP + 6-Phospho-D-gluconate (R01737, EC 2.7.1.12). Catalysed by gluconokinase: 106315876.
  D-Ribose <=> D-Ribose 5-phosphate. ATP + D-Ribose <=> ADP + D-Ribose 5-phosphate (R01051, EC 2.7.1.15). Catalysed by ribokinase: 106295734.
  alpha-D-Ribose 1-phosphate <=> D-Ribose 5-phosphate (R01057, EC 5.4.2.2). Catalysed by phosphoglucomutase: 106295842, 106312732, 106318940.
  Deoxyribose <=> 2-Deoxy-D-ribose 5-phosphate. 2-Deoxy-D-ribose 5-phosphate + ADP <=> Deoxyribose + ATP (R02750, EC 2.7.1.15). Catalysed by ribokinase: 106295734.

## Modules complete in this genome
  PRPP biosynthesis, ribose-5P => PRPP (M00005)
  Pentose phosphate pathway, oxidative phase, glucose-6P => ribulose-5P (M00006)
  Pentose phosphate pathway, non-oxidative phase, fructose-6P => ribose-5P (M00007)
